L-leucine biosynthesis in Aspergillus bombycis

Class: Amino-acid biosynthesis. Proteins placed by automatic annotation (unreviewed entries).

Sub-pathway: L-leucine from 3-methyl-2-oxobutanoate
Step 2 of 4: 3-isopropylmalate dehydratase (EC 4.2.1.33). Genes: ABOM_010112 (A0A1F7ZP76)
  (2R,3S)-3-isopropylmalate = (2S)-2-isopropylmalate [RHEA:32287]
Step 3 of 4: 3-isopropylmalate dehydrogenase (EC 1.1.1.85). Genes: ABOM_008173 (A0A1F7ZUJ4), ABOM_005118 (A0A1F8A4R1)
  (2R,3S)-3-isopropylmalate + NAD(+) = 4-methyl-2-oxopentanoate + CO2 + NADH [RHEA:32271]
